Organism: Pseudonocardia kunmingensis. Proteins placed by automatic annotation (unreviewed entries).

Sub-pathway: 5-aminolevulinate from L-glutamyl-tRNA(Glu)
Step 1 of 2: glutamyl-tRNA reductase (EC 1.2.1.70). Genes: hemA (FB558_2381, A0A543E1X3)
  (S)-4-amino-5-oxopentanoate + tRNA(Glu) + NADP(+) = L-glutamyl-tRNA(Glu) + NADPH + H(+) [RHEA:12344]
Step 2 of 2: glutamate-1-semialdehyde 2,1-aminomutase (EC 5.4.3.8). Genes: hemL (FB558_2375, A0A543E1Y0)
  (S)-4-amino-5-oxopentanoate = 5-aminolevulinate [RHEA:14265]

Sub-pathway: coproporphyrinogen-III from 5-aminolevulinate
Step 1 of 4: porphobilinogen synthase (EC 4.2.1.24). Genes: FB558_2378 (A0A543E1X4)
  2 5-aminolevulinate = porphobilinogen + 2 H2O + H(+) [RHEA:24064]
Step 4 of 4: uroporphyrinogen decarboxylase (EC 4.1.1.37). Genes: hemE (FB558_0725, A0A543DXI8)
  uroporphyrinogen III + 4 H(+) = coproporphyrinogen III + 4 CO2 [RHEA:19865]

Pathway: protoporphyrin-IX biosynthesis (porphyrin-containing compound metabolism) in Pseudonocardia kunmingensis.
